Pyrimidine catabolism in Staphylococcus equorum subsp equorum Mu2
Subsystem of AGORA2 Staphylococcus equorum subsp equorum Mu2, a genome-scale metabolic model of Staphylococcus equorum subsp equorum Mu2, version 2.01. It holds 11 reactions and 8 genes.

1. dCMP deaminase irreversible (DCMPDAi)
   dCMP + Water + proton => dUMP + Ammonium  (cytosol)
   Genes: g.24945.CDS.2276

2. dCTP aminohydrolase (dUMP-forming) (DCTPAH)
   dCTP + 2 Water => dUMP + Ammonium + Diphosphate  (cytosol)
   Genes: g.24945.CDS.2693 or g.24945.CDS.1878

3. Deoxycytidine Deaminase (DCYTD), EC 3.5.4.5
   Deoxycytidine + Water + proton => Deoxyuridine + Ammonium  (cytosol)
   Genes: (g.24945.CDS.2693 or g.24945.CDS.1878) or g.24945.CDS.1201

4. Dihydropyrimidinase (5, 6-Dihydrouracil) (DHPM1), EC 3.5.2.2
   5,6-dihydrouracil + Water => N-carbamoyl-beta-alaninate + proton  (cytosol)
   Genes: g.24945.CDS.4

5. DUTP Diphosphatase (DUTPDP), EC 3.6.1.-, 3.6.1.23, 3.6.1.9
   dUTP + Water => dUMP + proton + Diphosphate  (cytosol)
   Genes: g.24945.CDS.1152

6. 5, 6-Dihydrouracil:NAD+ Oxidoreductase (r0236), EC 1.3.1.1
   5,6-dihydrouracil + Nicotinamide adenine dinucleotide => proton + Nicotinamide adenine dinucleotide - reduced + uracil  (cytosol)
   Genes: g.24945.CDS.2753

7. Pyrimidine-Nucleoside Phosphorylase (Uracil) (PYNP2r), EC 2.4.2.2, 2.4.2.3
   hydrogenphosphate + Uridine <=> alpha-D-Ribose 1-phosphate + uracil  (cytosol)
   Genes: g.24945.CDS.44

8. pyrimidine nucleoside phosphorylase cytosine (PYNP1r), EC 2.4.2.2
   cytosine + alpha-D-Ribose 1-phosphate <=> Cytidine + hydrogenphosphate  (cytosol)
   Genes: g.24945.CDS.44

9. Cytidine Deaminase (CYTD), EC 3.5.4.5
   Cytidine + Water + proton => Ammonium + Uridine  (cytosol)
   Genes: (g.24945.CDS.2693 or g.24945.CDS.1878) or g.24945.CDS.1201

10. 5, 6-Dihydrothymine:NAD+ Oxidoreductase (r0330), EC 1.3.1.1
   proton + Nicotinamide adenine dinucleotide - reduced + Thymine => 5,6-dihydrothymine + Nicotinamide adenine dinucleotide  (cytosol)
   Genes: g.24945.CDS.2753

11. Dihydropyrimidinase (Dihydrothymine) (DHPM2), EC 3.5.2.2
   5,6-dihydrothymine + Water => 3-Ureidoisobutyrate + proton  (cytosol)
   Genes: g.24945.CDS.4

Genes: g.24945.CDS.2693, g.24945.CDS.1878, g.24945.CDS.1201, g.24945.CDS.2276, g.24945.CDS.4, g.24945.CDS.1152, g.24945.CDS.44, g.24945.CDS.2753